Organism: Asparagus officinalis
Source: MapMan bin assignment (PLAZA 5.0)

Subunit alpha (3):
evm.TU.AsparagusV1_01.696.V1.1 evm.TU.AsparagusV1_07.1882.V1.1 evm.TU.AsparagusV1_08.2563.V1.1

Subunit beta (2):
evm.TU.AsparagusV1_01.581.V1.1, evm.TU.AsparagusV1_Unassigned.140.V1.1

MapMan bin: Photosynthesis > photophosphorylation > chlororespiration > NADH dehydrogenase-like (NDH) complex > assembly and maintenance > Cpn60 chaperonin heterodimer
Identifier: 1.1.8.1.6.2
Parent bin: Photosynthesis > photophosphorylation > chlororespiration > NADH dehydrogenase-like (NDH) complex > assembly and maintenance
Child terms with annotated genes: Photosynthesis > photophosphorylation > chlororespiration > NADH dehydrogenase-like (NDH) complex > assembly and maintenance > Cpn60 chaperonin heterodimer > subunit alpha (3); Photosynthesis > photophosphorylation > chlororespiration > NADH dehydrogenase-like (NDH) complex > assembly and maintenance > Cpn60 chaperonin heterodimer > subunit beta (2)
